# Cell cycle organisation > DNA replication > elongation > DNA polymerase delta complex > component POLD1

Organism: Miscanthus sinensis
Source: MapMan bin assignment (PLAZA 5.0)

Genes assigned to this bin (3):
- Misin08G044800
- Misin09G058900
- Misin10G054200

Identifier: 13.2.3.2.1
Parent bin: Cell cycle organisation > DNA replication > elongation > DNA polymerase delta complex
